Organism: Ramlibacter tataouinensis TTB310, genome GCF_000215705.1 (Betaproteobacteria); 7 of 12 orthologous groups of one pathway present.

- RlmE, 23S rRNA U2552 (ribose-2'-O)-methylase RlmE/FtsJ (COG0293; EC 2.1.1.166): RTA_RS09045 (WP_013901085.1, 220 aa)
- RlmH, 23S rRNA pseudoU1915 N3-methylase RlmH (COG1576; EC 2.1.1.177): RTA_RS10830 (WP_041675355.1, 155 aa)
- RlmJ, 23S rRNA A2030 N6-methylase RlmJ (COG2961; EC 2.1.1.266): RTA_RS03585 (WP_013900013.1, 306 aa)
- RlmK, 23S rRNA G2069 N7-methylase RlmK or C1962 C5-methylase RlmI (COG1092; EC 2.1.1.264): RTA_RS04885 (WP_013900272.1, 394 aa)
- RlmL, 23S rRNA G2445 N2-methylase RlmL (COG0116; EC 2.1.1.173): RTA_RS01405 (WP_013899582.1, 418 aa)
- RlmN, 23S rRNA A2503 and tRNA A37 adenine C2-methylase RlmN (COG0820; EC 2.1.1.192): RTA_RS02665 (WP_013899836.1, 343 aa), RTA_RS09700 (WP_013901214.1, 385 aa)
- RluA, 23S rRNA- or tRNA-specific pseudouridine synthase RluA (COG0564; EC 5.4.99.28;EC 5.4.99.29): RTA_RS06160 (WP_013900522.1, 212 aa), RTA_RS08645 (WP_013901008.1, 241 aa), RTA_RS09680 (WP_226986161.1, 331 aa), RTA_RS14655 (WP_049871298.1, 350 aa)
Not found in this genome: RlmF (COG3129), RlmM (COG2933), RlhA (COG0826), MrnC (COG1939), YhaM (COG3481)

Pathway or system: 23S rRNA modification.
